A KEGG organism pathway
Organism: Halothece sp. PCC 7418 (Prokaryotes > Bacteria > Cyanobacteriota > Halothece)
Genes are placed on KEGG's reference pathway by orthology. The organism may not use every step.

[Reaction sequence 1 (genes listed for only part of it)]
1) D-Glyceraldehyde 3-phosphate + Pyruvate <=> 1-Deoxy-D-xylulose 5-phosphate. Pyruvate + D-Glyceraldehyde 3-phosphate <=> 1-Deoxy-D-xylulose 5-phosphate + CO2 (R05636, EC 2.2.1.7). Catalysed by 1-deoxy-D-xylulose-5-phosphate synthase: PCC7418_1087.
2) 1-Deoxy-D-xylulose 5-phosphate => 2-C-Methyl-D-erythritol 4-phosphate. 2-C-Methyl-D-erythritol 4-phosphate + NADP+ <=> 1-Deoxy-D-xylulose 5-phosphate + NADPH + H+ (R05688, EC 1.1.1.267). Catalysed by 1-deoxy-D-xylulose-5-phosphate reductoisomerase: PCC7418_2585.
3) 2-C-Methyl-D-erythritol 4-phosphate => 4-(Cytidine 5'-diphospho)-2-C-methyl-D-erythritol. 2-C-Methyl-D-erythritol 4-phosphate + CTP <=> 4-(Cytidine 5'-diphospho)-2-C-methyl-D-erythritol + Diphosphate (R05633, EC 2.7.7.60). Catalysed by 2-C-methyl-D-erythritol 4-phosphate cytidylyltransferase: PCC7418_2095.
4) 4-(Cytidine 5'-diphospho)-2-C-methyl-D-erythritol => 2-Phospho-4-(cytidine 5'-diphospho)-2-C-methyl-D-erythritol. 4-(Cytidine 5'-diphospho)-2-C-methyl-D-erythritol + ATP <=> 2-Phospho-4-(cytidine 5'-diphospho)-2-C-methyl-D-erythritol + ADP (R05634, EC 2.7.1.148). Catalysed by 4-diphosphocytidyl-2-C-methyl-D-erythritol kinase: PCC7418_3744.
5) 2-Phospho-4-(cytidine 5'-diphospho)-2-C-methyl-D-erythritol => 2-C-Methyl-D-erythritol 2,4-cyclodiphosphate. 2-Phospho-4-(cytidine 5'-diphospho)-2-C-methyl-D-erythritol <=> 2-C-Methyl-D-erythritol 2,4-cyclodiphosphate + CMP (R05637, EC 4.6.1.12). Catalysed by 2-C-methyl-D-erythritol 2,4-cyclodiphosphate synthase: PCC7418_3582.
6) 2-C-Methyl-D-erythritol 2,4-cyclodiphosphate => 1-Hydroxy-2-methyl-2-butenyl 4-diphosphate. 2-C-Methyl-D-erythritol 2,4-cyclodiphosphate + 2 Reduced ferredoxin <=> 1-Hydroxy-2-methyl-2-butenyl 4-diphosphate + H2O + 2 Oxidized ferredoxin (R08689, EC 1.17.7.1). Catalysed by (E)-4-hydroxy-3-methylbut-2-enyl-diphosphate synthase: PCC7418_1989. Alternatively: 1-Hydroxy-2-methyl-2-butenyl 4-diphosphate + H2O + Oxidized flavodoxin <=> 2-C-Methyl-D-erythritol 2,4-cyclodiphosphate + Reduced flavodoxin (R10859, EC 1.17.7.3). Catalysed by (E)-4-hydroxy-3-methylbut-2-enyl-diphosphate synthase: PCC7418_1989.
7) 1-Hydroxy-2-methyl-2-butenyl 4-diphosphate => Isopentenyl diphosphate. 1-Hydroxy-2-methyl-2-butenyl 4-diphosphate + 2 Reduced ferredoxin + 2 H+ <=> Isopentenyl diphosphate + 2 Oxidized ferredoxin + H2O (R05884, EC 1.17.7.4). Catalysed by 4-hydroxy-3-methylbut-2-en-1-yl diphosphate reductase: PCC7418_1920.
8) Isopentenyl diphosphate <=> Dimethylallyl diphosphate. Reaction R01123. No gene is listed for this step.

[Reaction sequence 2]
1) Dimethylallyl diphosphate + Isopentenyl diphosphate => Geranyl diphosphate. Dimethylallyl diphosphate + Isopentenyl diphosphate <=> Diphosphate + Geranyl diphosphate (R01658, EC 2.5.1.1). Catalysed by geranylgeranyl diphosphate synthase, type II: PCC7418_2599.
2) Geranyl diphosphate + Isopentenyl diphosphate => trans,trans-Farnesyl diphosphate. Geranyl diphosphate + Isopentenyl diphosphate <=> Diphosphate + trans,trans-Farnesyl diphosphate (R02003, EC 2.5.1.10). Catalysed by geranylgeranyl diphosphate synthase, type II: PCC7418_2599.
3) trans,trans-Farnesyl diphosphate + Isopentenyl diphosphate => Geranylgeranyl diphosphate. trans,trans-Farnesyl diphosphate + Isopentenyl diphosphate <=> Diphosphate + Geranylgeranyl diphosphate (R02061, EC 2.5.1.29). Catalysed by geranylgeranyl diphosphate synthase, type II: PCC7418_2599.

[Further reactions]
* trans-Anhydromevalonate 5-phosphate => Isopentenyl phosphate. trans-Anhydromevalonate 5-phosphate <=> Isopentenyl phosphate + CO2 (R12895, EC 4.1.1.126). Catalysed by flavin prenyltransferase: PCC7418_0947.
* 1-Hydroxy-2-methyl-2-butenyl 4-diphosphate => Dimethylallyl diphosphate. Dimethylallyl diphosphate + 2 Oxidized ferredoxin + H2O <=> 1-Hydroxy-2-methyl-2-butenyl 4-diphosphate + 2 Reduced ferredoxin + 2 H+ (R08210, EC 1.17.7.4). Catalysed by 4-hydroxy-3-methylbut-2-en-1-yl diphosphate reductase: PCC7418_1920.
* Geranyl diphosphate => all-trans-Nonaprenyl diphosphate. Geranyl diphosphate + 7 Isopentenyl diphosphate <=> all-trans-Nonaprenyl diphosphate + 7 Diphosphate (R09250, EC 2.5.1.84). Catalysed by all-trans-nonaprenyl-diphosphate synthase: PCC7418_0987.
* trans,trans-Farnesyl diphosphate => di-trans,poly-cis-Undecaprenyl diphosphate. trans,trans-Farnesyl diphosphate + 8 Isopentenyl diphosphate <=> di-trans,poly-cis-Undecaprenyl diphosphate + 8 Diphosphate (R06447, EC 2.5.1.31). Catalysed by undecaprenyl diphosphate synthase: PCC7418_1038.
* Geranylgeranyl diphosphate => Phytyl diphosphate. Geranylgeranyl diphosphate + 3 H+ + 3 NADPH <=> Phytyl diphosphate + 3 NADP+ (R02063, EC 1.3.1.83). Catalysed by geranylgeranyl diphosphate/geranylgeranyl-bacteriochlorophyllide a reductase: PCC7418_3094.
* Geranylgeranyl diphosphate => all-trans-Nonaprenyl diphosphate. Geranylgeranyl diphosphate + 5 Isopentenyl diphosphate <=> all-trans-Nonaprenyl diphosphate + 5 Diphosphate (R09251, EC 2.5.1.85). Catalysed by all-trans-nonaprenyl-diphosphate synthase: PCC7418_0987.

[Compounds on the reference map, across all species]
Pyruvate; Acetyl-CoA; D-Glyceraldehyde 3-phosphate; Isopentenyl diphosphate; Dimethylallyl diphosphate; Acetoacetyl-CoA; Geranyl diphosphate; Geranylgeranyl diphosphate; (S)-3-Hydroxy-3-methylglutaryl-CoA; (R)-Mevalonate; trans,trans-Farnesyl diphosphate; (R)-5-Phosphomevalonate; (2E,6E)-Farnesol; (R)-5-Diphosphomevalonate; all-trans-Hexaprenyl diphosphate; cis-1,4-Polyisoprene; 2-trans,6-trans-Farnesal; all-trans-Nonaprenyl diphosphate; all-trans-Octaprenyl diphosphate; all-trans-Heptaprenyl diphosphate; all-trans-Pentaprenyl diphosphate; Protein C-terminal S-farnesyl-L-cysteine; di-trans,poly-cis-Undecaprenyl diphosphate; Protein C-terminal S-farnesyl-L-cysteine methyl ester; Phytyl diphosphate; ditrans,polycis-Polyprenyl diphosphate; Polyprenol; 2-C-Methyl-D-erythritol 4-phosphate; 4-(Cytidine 5'-diphospho)-2-C-methyl-D-erythritol; 2-Phospho-4-(cytidine 5'-diphospho)-2-C-methyl-D-erythritol; 1-Deoxy-D-xylulose 5-phosphate; 2-C-Methyl-D-erythritol 2,4-cyclodiphosphate; 1-Hydroxy-2-methyl-2-butenyl 4-diphosphate; Isoprene; 2-cis,6-trans-Farnesyl diphosphate; all-trans-Decaprenyl diphosphate; trans,octacis-Decaprenyl diphosphate; Farnesylcysteine; 2-cis,6-cis-Farnesyl diphosphate; tritrans,heptacis-Undecaprenyl diphosphate; trans,polycis-Polyprenyl diphosphate; S-Farnesyl protein; trans,trans-Farnesyl phosphate; Isopentenyl phosphate; (R)-Mevalonate 3-phosphate; (R)-Mevalonate 3,5-bisphosphate; trans-Anhydromevalonate 5-phosphate

This pathway is Terpenoid backbone biosynthesis - Halothece sp. PCC 7418.
KEGG pathway hao00900
Class: Metabolism > Metabolism of terpenoids and polyketides

Terpenoids, also known as isoprenoids, are a large class of natural products consisting of isoprene (C5) units. There are two biosynthetic pathways, the mevalonate pathway and the non-mevalonate pathway or the MEP/DOXP pathway, for the terpenoid building blocks: isopentenyl diphosphate (IPP) and dimethylallyl diphosphate (DMAPP). The action of prenyltransferases then generates higher-order building blocks: geranyl diphosphate (GPP), farsenyl diphosphate (FPP), and geranylgeranyl diphosphate (GGPP), which are the precursors of monoterpenoids (C10), sesquiterpenoids (C15), and diterpenoids (C20), respectively. Condensation of these building blocks gives rise to the precursors of sterols (C30) and carotenoids (C40). The MEP/DOXP pathway is absent in higher animals and fungi, but in green plants the MEP/DOXP and mevalonate pathways co-exist in separate cellular compartments. The MEP/DOXP pathway, operating in the plastids, is responsible for the formation of essential oil monoterpenes and linalyl acetate, some sesquiterpenes, diterpenes, and carotenoids and phytol. The mevalonate pathway, operating in the cytosol, gives rise to triterpenes, sterols, and most sesquiterpenes.

[Related pathways]
* Glycolysis / Gluconeogenesis; Ubiquinone and other terpenoid-quinone biosynthesis; Cysteine and methionine metabolism; Carotenoid biosynthesis
